# Amino acid metabolism > biosynthesis > glutamate family > glutamate-derived amino acids > arginine > carbamoyl phosphate synthetase heterodimer > small subunit

Organism: Erigeron canadensis
Source: MapMan bin assignment (PLAZA 5.0)

Genes assigned to this bin (1):
- ECA246G0381

Identifier: 4.1.1.1.2.1.2
Parent bin: Amino acid metabolism > biosynthesis > glutamate family > glutamate-derived amino acids > arginine > carbamoyl phosphate synthetase heterodimer
